One subsystem of Gut microbiome atlas model msp_0489, a genome-scale metabolic model of unclassified Blautia (metagenomic species pangenome msp_0489): 12 reactions.
The model file names no subsystems; reactions are grouped by the subsystem or pathway that their identifiers have in BiGG, VMH, KEGG or MetaCyc, so a group may be only a fragment of its pathway.

- 2-Oxoglutarate + L-Tyrosine <-> L-Glutamate + p-hydroxyphenylpyruvate in the cytosol. L-Tyrosine:2-oxoglutarate aminotransferase (EC 2.6.1.1, 2.6.1.1, 2.6.1.9, 2.6.1.5, 2.6.1.57, 2.6.1.9), no gene assigned.
- S-Adenosyl-L-methionine + 3-Hexaprenyl-4,5-dihydroxybenzoate -> S-Adenosyl-homocysteine + H+ + 3-Hexaprenyl-4-hydroxy-5-methoxybenzoate in the cytosol. S-adenosyl-L-methionine:3-hexaprenyl-4,5-dihydroxylate (EC 2.1.1.114), no gene assigned.
- S-Adenosyl-L-methionine + 3-Demethylubiquinone-9 <-> S-Adenosyl-homocysteine + Ubiquinone-9 in the cytosol. S-adenosyl-L-methionine:2-nonaprenyl-3-methyl-5-hydroxy-6-methoxy- (EC 2.1.1.64), no gene assigned.
- S-Adenosyl-L-methionine + 2-Octaprenyl-3-methyl-5-hydroxy-6-methoxy-1,4-benzoquinone <-> S-Adenosyl-homocysteine + Ubiquinone-8 in the cytosol. 3-demethylubiquinone-9 3-o-methyltransferase (EC 2.1.1.64), no gene assigned.
- S-Adenosyl-L-methionine + 2-Hexaprenyl-3-methyl-5-hydroxy-6-methoxy-1,4-benzoquinone <-> S-Adenosyl-homocysteine + H+ + Ubiquinone-6 in the cytosol. 2-hexaprenyl-3-methyl-5-hydroxy-6-methoxy-1,4-benzoquinone methyltransferase, mitochondrial (EC 2.1.1.114), no gene assigned.
- S-Adenosyl-L-methionine + 3-Polyprenylcatechol <-> S-Adenosyl-homocysteine + 2-Polyprenyl-6-methoxyphenol in the cytosol. S-adenosyl-L-methionine:3-polyprenylcatechol 1-O-methyltransferase (EC 2.1.1.-), no gene assigned.
- S-Adenosyl-L-methionine + 3-Polyprenyl-4,5-dihydroxybenzoate <-> S-Adenosyl-homocysteine + 3-Polyprenyl-4-hydroxy-5-methoxybenzoate in the cytosol. S-adenosyl-L-methionine:3-Polyprenyl-4,5-dihydroxylate5-O-methyltransferase (EC 2.1.1.114), no gene assigned.
- S-Adenosyl-L-methionine + 2-Octaprenyl-6-hydroxyphenol -> S-Adenosyl-homocysteine + H+ + 2-Octaprenyl-6-methoxyphenol in the cytosol. 2-octaprenyl-6-hydroxyphenol methylase (EC 2.1.1.64), no gene assigned.
- S-Adenosyl-L-methionine + 2-Octaprenyl-6-methoxy-1,4-benzoquinone -> S-Adenosyl-homocysteine + H+ + 2-Octaprenyl-3-methyl-6-methoxy-1,4-benzoquinone in the cytosol. rxn03397 (EC 2.1.1.-), no gene assigned.
- S-Adenosyl-L-methionine + Demethylphylloquinone -> S-Adenosyl-homocysteine + H+ + Vitamin K1 in the cytosol. rxn04674 (EC 2.1.1.-), no gene assigned.
- S-Adenosyl-L-methionine + H+ + 2dmmq7 -> S-Adenosyl-homocysteine + mql7 in the cytosol. s-adenosylmethione:2-demethylmenaquinol methyltransferase (EC 2.1.1.-), no gene assigned.
- 2-Oxoglutarate + H+ + Isochorismate -> CO2 + 2-Succinyl-5-enolpyruvyl-6-hydroxy-3-cyclohexene-1-carboxylate in the cytosol. 2-succinyl-5-enolpyruvyl-6-hydroxy-3-cyclohexene-1-carboxylate (EC 2.2.1.9), no gene assigned.

Subsystem: Ubiquinone and other terpenoid-quinone biosynthesis